Cellular respiration > oxidative phosphorylation > cytochrome c reductase complex > component QCR10
Solanum tuberosum, MapMan bin assignment (PLAZA 5.0)

Identifier: 2.4.3.9
Parent bin: Cellular respiration > oxidative phosphorylation > cytochrome c reductase complex

Genes assigned to this bin (1):
- PGSC0003DMG400020601
